L-serine biosynthesis in Fusarium graminearum PH-1

Class: Amino-acid biosynthesis. Proteins placed by automatic annotation (unreviewed entries).

Sub-pathway: L-serine from 3-phospho-D-glycerate
Step 1 of 3: phosphoglycerate dehydrogenase (EC 1.1.1.95). Genes: FGRAMPH1_01T26979 (I1RYM6)
  (2R)-3-phosphoglycerate + NAD(+) = 3-phosphooxypyruvate + NADH + H(+) [RHEA:12641]
Step 1 of 3: phosphoglycerate dehydrogenase (EC 1.1.1.95); 2-oxoglutarate reductase (EC 1.1.1.399). Genes: FGRAMPH1_01T24889 (I1RTG4)
  (2R)-3-phosphoglycerate + NAD(+) = 3-phosphooxypyruvate + NADH + H(+) [RHEA:12641]
  (R)-2-hydroxyglutarate + NAD(+) = 2-oxoglutarate + NADH + H(+) [RHEA:49612]
Step 2 of 3: phosphoserine transaminase (EC 2.6.1.52). Genes: FGRAMPH1_01T17401 (I1RMM8)
  O-phospho-L-serine + 2-oxoglutarate = 3-phosphooxypyruvate + L-glutamate [RHEA:14329]
  4-(phosphooxy)-L-threonine + 2-oxoglutarate = (R)-3-hydroxy-2-oxo-4-phosphooxybutanoate + L-glutamate [RHEA:16573]

Not placed at a step:
Other members. Genes: FGRAMPH1_01T10185 (I1RW69)
